apigeninidin 5-O-glucoside biosynthesis

Organism: Sorghum bicolor
Source: SorghumBicolorCyc table of 20230103 (computationally predicted pathway/genome database)

Identifier: PWY-7253
Pathway class: Anthocyanin Biosynthesis
Linked pathways: (2S)-naringenin -> luteolin biosynthesis
Expected taxonomic range: Viridiplantae
Expected taxonomic range: Viridiplantae
References: PMID 11402179, 15944692, 16832053, 12667486, 20458497

Summary (from the reference record of this pathway):
Anthocyanins can be divided in two groups, the common 3-hydroxyanthocyanins which bear a hydroxyl group at the 3-position of the C-ring and the rare 3-deoxyanthocyanidins which are lacking this hydroxyl group. 3-Deoxyanthocyanidins are found mostly in mosses and ferns and have been reported in higher plants especially in the New World angiosperm families Gesneriaceae and Bignoniaceae and some members of the Poaceae such as maize, sorghum and sugarcane. In the highly developed Gesneriaceae species the 3-deoxyanthocyanidins are mostly involved in providing orange-red to scarlet flower colors which have been discussed as attractants for bird pollinators. In addition, they are known to be induced as phytoalexins in response to pathogenic attacks in apple and sorghum [PMID 12667486]. The occurrence of the 3-deoxyanthocyanidins apigeninidin (this pathway) and luteolinidin has been reported from petals of Sinningia cardinalis and silk tissue of maize. Both 3-deoxyanthocyanidins are precursors to the corresponding 5-O-glucosides, i.e. apigeninidin 5-O-glucoside (this pathway) and luteolinidin 5-O-glucoside (see luteolinidin 5-O-glucoside biosynthesis) and the polymerized phlobaphenes in maize [PMID 11402179]. The first committed step of the pathway is the reduction of the respective flavanones forming flavan 4-ols. The structures of the flavan 4-ols have been questioned and a retrodihydrochalcone structure (2,4,4',6-tetrahydroxydihydrochalcone) proposed instead. However, further research is needed to address this question in more detail. Naringenin is the flavanone that starts the apigeninidin 5-O-glucoside biosynthesis. The flavanone 4-reductase catalyzing this reaction has been purified and characterized from Sinningia and maize. It could be demonstrated that the enzyme had a dual activity as it also accepted dihydroflavonols, hence acted as dihydroflavonol 4-reductase (DFR)/flavanone 4-reductase (FNR). The formation of 3-deoxyanthocyanins is influenced by the activity of the flavonoid 3-hydroxylase (F3H), an enzyme involved in the formation of 3-hydroxyanthocyanins, which also competes for the available flavanones. Is the F3H inhibited, e.g in prohexadione-calcium treated Malus [PMID 12667486] or naturally absent or suppressed in certain genotypes the flavanone 4-reductase directs the substrate flow towards the 3-deoxyanthocyanin biosynthesis as no flavan-3,4-diols are available for the dihydroflavonol 4-reductase to act on. The specific anthocyanidin synthase activity which converts the flavanones (here apiforol) to the 3-deoxyanthocyanidins, i.e. apigeninidin has been shown to be expressed in petals of Sinningia but has not yet been purified and characterized. The final step in the pathway is the formation of the 5-O-glucosides which is catalyzed by the 3-deoxyanthocyanin 5-Oglucosyltransferase. This enzyme has been identified and biochemically characterized in petals of Sinningia cardinalis and shown to be very specific for the 3-deoxyanthocyanidins luteolinidin and apigeninidin (this pathway) because it did not accept any other flavonoid substrates (flavonols, flavones, flavanones, 3-hydroxyanthocyanidins) [PMID 20458497]. It has been classified as an UGT88 enzyme, a phylogenetic clade which involves anthocyanidin 5,3-O-glycosyltransferase (see rose anthocyanin biosynthesis I (via cyanidin 5-O-β-D-glucoside)) [PMID 15944692] and chalcone 4'-O-glucosyltransferase (see aurone biosynthesis) [PMID 16832053].

Reaction steps:
1. (2S)-naringenin + NADPH + H+ => apiforol + NADP+ (EC 1.1.1.234; RXN-14425)
   no enzyme is linked to this step in the database
2. apiforol + 2-oxoglutarate + dioxygen => apigeninidin + succinate + CO2 + 2 H2O (EC 1.14.20.-; RXN-14426)
   no enzyme is linked to this step in the database
3. UDP-α-D-glucose + apigeninidin => apigeninidin 5-O-glucoside + UDP + H+ (EC 2.4.1.-; RXN-14427)
   enzyme: apigeninidin 5-O-glucosyltransferase, encoded by Sobic.010G022700, Sobic.010G022850, Sobic.010G048600, Sobic.010G245701, Sobic.010G048500, Sobic.003G287800, Sobic.003G287700, Sobic.003G288000, Sobic.003G287600, Sobic.003G288100, Sobic.003G293700, Sobic.009G205600, Sobic.009G205800, Sobic.009G206400, Sobic.009G206300, Sobic.009G205900, Sobic.009G206000, Sobic.009G205700, Sobic.008G149000, Sobic.007G100700, Sobic.007G027301, Sobic.001G377200, Sobic.006G124100, Sobic.002G311501, Sobic.002G311400, Sobic.002G079801, Sobic.002G311300, Sobic.002G311700, Sobic.002G312000, Sobic.002G130200, Sobic.002G337400

Genes (31): Sobic.010G022700, Sobic.010G022850, Sobic.010G048600, Sobic.010G245701, Sobic.010G048500, Sobic.003G287800, Sobic.003G287700, Sobic.003G288000, Sobic.003G287600, Sobic.003G288100, Sobic.003G293700, Sobic.009G205600, Sobic.009G205800, Sobic.009G206400, Sobic.009G206300, Sobic.009G205900, Sobic.009G206000, Sobic.009G205700, Sobic.008G149000, Sobic.007G100700, Sobic.007G027301, Sobic.001G377200, Sobic.006G124100, Sobic.002G311501, Sobic.002G311400, Sobic.002G079801, Sobic.002G311300, Sobic.002G311700, Sobic.002G312000, Sobic.002G130200, Sobic.002G337400
